Organism: Homo sapiens

Components:
1. DEFB121 (Beta-defensin 121, UniProt Q5J5C9)
2. NHLRC3 (NHL repeat-containing protein 3, UniProt Q5JS37)

hu.MAP: huMAP3_14248.1
Evidence: machine learning method evidence used in automatic assertion (ECO:0008004)

Complex: Predicted complex DEFB121-NHLRC3
Complex Portal accession: CPX-15145